A KEGG organism pathway
Organism: Cryptococcus deneoformans JEC21 (Eukaryotes > Fungi > Basidiomycetes > Tremellomycetes)
Derived from the reference map by orthology, which does not show that the pathway is active here.

[Reaction sequence 1]
1. Sulfate <=> Adenylyl sulfate. ATP + Sulfate <=> Diphosphate + Adenylyl sulfate (R00529, EC 2.7.7.4). Catalysed by sulfate adenylyltransferase: CNI03560.
2. Adenylyl sulfate => 3'-Phosphoadenylyl sulfate. ATP + Adenylyl sulfate <=> ADP + 3'-Phosphoadenylyl sulfate (R00509, EC 2.7.1.25). Catalysed by adenylylsulfate kinase: CNE03380.
3. 3'-Phosphoadenylyl sulfate => Sulfite. Thioredoxin + 3'-Phosphoadenylyl sulfate <=> Thioredoxin disulfide + Sulfite + Adenosine 3',5'-bisphosphate (R02021, EC 1.8.4.8). Catalysed by phosphoadenosine phosphosulfate reductase: CNB03860.
4. Sulfite <=> Hydrogen sulfide. Hydrogen sulfide + 3 NADP+ + 3 H2O <=> Sulfite + 3 NADPH + 3 H+ (R00858, EC 1.8.1.2). Catalysed by sulfite reductase (NADPH) flavoprotein alpha-component: CNG03990; sulfite reductase (NADPH) hemoprotein beta-component: CNL05500.

[Further reactions]
- O-Acetyl-L-serine + Hydrogen sulfide => L-Cysteine. O-Acetyl-L-serine + Hydrogen sulfide <=> L-Cysteine + Acetate (R00897, EC 2.5.1.47). Catalysed by cysteine synthase: CNH02520, CNL05880.
- Sulfate <=> Adenylyl sulfate. ADP + Sulfate <=> Orthophosphate + Adenylyl sulfate (R00530, EC 2.7.7.5). Catalysed by sulfate adenylyltransferase (ADP) / ATP adenylyltransferase: CNL04030.
- 3'-Phosphoadenylyl sulfate => Adenylyl sulfate. 3'-Phosphoadenylyl sulfate + H2O <=> Adenylyl sulfate + Orthophosphate (R00508, EC 3.1.3.7). Catalysed by 3'(2'), 5'-bisphosphate nucleotidase: CNA03210.
- O-Succinyl-L-homoserine + Hydrogen sulfide => Succinate + L-Homocysteine. O-Succinyl-L-homoserine + Hydrogen sulfide <=> L-Homocysteine + Succinate (R01288, EC 2.5.1.48). Catalysed by cystathionine gamma-synthase: CNC01220.
- Hydrogen sulfide => S-Sulfanylglutathione. Hydrogen sulfide + Glutathione + Quinone <=> S-Sulfanylglutathione + Hydroquinone (R11929, EC 1.8.5.8). Catalysed by eukaryotic sulfide quinone oxidoreductase: CNK03140.
- Thiosulfate => Sulfite. Thiosulfate + Cyanide ion <=> Sulfite + Thiocyanate (R01931, EC 2.8.1.1). Catalysed by thiosulfate/3-mercaptopyruvate sulfurtransferase: CND03690.
- L-Homoserine => O-Succinyl-L-homoserine. Succinyl-CoA + L-Homoserine <=> CoA + O-Succinyl-L-homoserine (R01777, EC 2.3.1.46). Catalysed by homoserine O-acetyltransferase/O-succinyltransferase: CNL04980.

Name of this pathway: Sulfur metabolism - Cryptococcus deneoformans JEC21
KEGG pathway cne00920
Class: Metabolism > Energy metabolism

[Modules complete in this genome]
- Assimilatory sulfate reduction, sulfate => H2S (M00176)
